A KEGG organism pathway
Organism: Campylobacter sputorum (Prokaryotes > Bacteria > Campylobacterota > Campylobacter)
Projected from a reference pathway through KEGG orthologs, so not all of it need apply to this organism.

## Reactions
* L-Tyrosine <=> 3-(4-Hydroxyphenyl)pyruvate. L-Tyrosine + 2-Oxoglutarate <=> 3-(4-Hydroxyphenyl)pyruvate + L-Glutamate (R00734, EC 2.6.1.1, 2.6.1.9). Catalysed by aspartate aminotransferase: aspB (CSF_1139); histidinol-phosphate aminotransferase: hisC (CSF_1467).

## Compounds on the reference map, across all species
Pyruvate; Succinate; L-Tyrosine; Fumarate; Phenol; Acetoacetate; Succinate semialdehyde; 3,4-Dihydroxy-L-phenylalanine; Tyramine; Hydroquinone; Homogentisate; L-Noradrenaline; 2,5-Dihydroxybenzoate; 4-Hydroxyphenylacetate; L-Adrenaline; 4-Coumarate; Dopaquinone; 4-Maleylacetoacetate; 3,5-Diiodo-L-tyrosine; 4-Fumarylacetoacetate; 3,4-Dihydroxyphenylacetate; 3-(4-Hydroxyphenyl)pyruvate; Maleic acid; L-Dopachrome; Thyroxine; Rosmarinate; Maleylpyruvate; N-Methyltyramine; Triiodothyronine; 3-Fumarylpyruvate; 3-Iodo-L-tyrosine; 2-Oxohept-3-enedioate; 4-Chlorophenylacetate; Dopamine; 4-Hydroxyphenylacetaldehyde; (R)-3-(4-Hydroxyphenyl)lactate; 3,4-Dihydroxyphenylacetaldehyde; 3-(3,4-Dihydroxyphenyl)pyruvate; 5-Carboxy-2-oxohept-3-enedioate; 5,6-Dihydroxyindole-2-carboxylate; 5-Carboxymethyl-2-hydroxymuconate; 3-Amino-3-(4-hydroxyphenyl)propanoate; 2-Hydroxy-5-carboxymethylmuconate semialdehyde; 4-(L-Alanin-3-yl)-2-hydroxy-cis,cis-muconate 6-semialdehyde; 5-(L-Alanin-3-yl)-2-hydroxy-cis,cis-muconate 6-semialdehyde; 4-Hydroxyphenylacetyl-CoA; 2-Hydroxy-3-(4-hydroxyphenyl)propenoate; 3,4-Dihydroxyphenylethyleneglycol; 3,4-Dihydroxymandelaldehyde; 5,6-Dihydroxyindole; Indole-5,6-quinone; 3,4-Dihydroxymandelate; 3-Methoxy-4-hydroxyphenylacetaldehyde; Homovanillate; 3-Methoxy-4-hydroxyphenylglycolaldehyde; 3-Methoxy-4-hydroxymandelate; Gentisate aldehyde; 3-Methoxytyramine; L-Metanephrine; L-Normetanephrine; 3-Hydroxyphenylacetate; 3-Methoxy-4-hydroxyphenylethyleneglycol; 4-Hydroxyphenylacetylglutamic acid; p-Hydroxyphenylacetylglycine; 2-Hydroxyhepta-2,4-dienedioate; 2-Carboxy-2,3-dihydro-5,6-dihydroxyindole; 4-Hydroxyphenylethanol; Salidroside; Stizolobate; Stizolobinate; Hordenine; 2,4-Dihydroxyhept-2-enedioate; 3,4-Dihydroxyphenylpropanoate; Cysteinyldopa; Phaeomelanin; Eumelanin; 5,6-Indolequinone-2-carboxylic acid; (R)-3-(3,4-Dihydroxyphenyl)lactate

This pathway is Tyrosine metabolism - Campylobacter sputorum.
KEGG pathway cspf00350
Class: Metabolism > Amino acid metabolism

## Related pathways
* Citrate cycle (TCA cycle); Phenylalanine metabolism; Phenylalanine, tyrosine and tryptophan biosynthesis; Pyruvate metabolism; Butanoate metabolism
